rRNA processing in the nucleus and cytosol

Organism: Dictyostelium discoideum
Source: Reactome R-DDI-8868773; GO: rRNA processing (GO:0006364)

Inferred computationally, by protein orthology, from the curated human pathway; names of forms and residue numbers follow that pathway's proteins.

Parent pathway: rRNA processing
Sub-pathways:
- Major pathway of rRNA processing in the nucleolus and cytosol

References, PMID: 21956940, 24490730, 25346433

Members (sub-pathways included) (117): DDB_G0269722, DDB_G0269830, DDB_G0270828, DDB_G0271100, DDB_G0271396, DDB_G0272176, DDB_G0275403, DDB_G0275633, DDB_G0277279, DDB_G0278751, DDB_G0279809, DDB_G0279821, DDB_G0281839, DDB_G0282243, DDB_G0282441, DDB_G0284053, DDB_G0284817, DDB_G0285377, DDB_G0289235, DDB_G0289415, DDB_G0290181, DDB_G0290307, DDB_G0291310, DDB_G0291328, DDB_G0292290, DDB_G0292692, DDB_G0293412, bms1l, bysl, cak1-1, ddx47, ddx52, dhx37, drpp21, drpp25, drpp30, drpp40, emg1, exosc10, exosc3, exosc7, fbl, fcf1, gnl3, heatr1, imp3, imp4, krr1, ltv1, mpp10, nedd8l1, nedd8l2, nol6, nol9, nop14, nop56, nop58, pno1, pwp2, rcl1, rio1, rio2, rps10, rps11, rps12, rps13, rps14, rps15, rps15a, rps16, rps17, rps18, rps19, rps2, rps20, rps21, rps23, rps24, rps25, rps26, rps27, rps28, rps29, rps3, rps3a, rps4, rps5, rps6, rps7, rps8, rps9, rpsA, senp8, tsr1, ubqB, ubqD, ubqF, ubqG, ubqH, ubqI, ubqJ, utp11, utp13, utp14, utp15, utp18, utp20, utp5, utp6, wdr12, wdr18, wdr3, wdr36, wdr46, wdr75, wdsof1, xrn2